EMBL GEMs Ensifer adhaerens Casida A: Other Amino Acid Metabolism
Organism: Ensifer adhaerens Casida A
3 reactions and 4 genes.
The model file names no subsystems; reactions are grouped by the subsystem or pathway that their identifiers have in BiGG, VMH, KEGG or MetaCyc, so a group may be only a fragment of its pathway.

- Choline + Nicotinamide adenine dinucleotide => Betaine aldehyde + H+ + Nicotinamide adenine dinucleotide - reduced in the cytosol. Choline dehydrogenase (EC 1.1.1.1), encoded by betA [WP_034789201_1] or FA04_RS32660 [WP_034796128_1] or betA [WP_034798552_1].
- D-Alanine + H2O + O2 => Hydrogen peroxide + Ammonium + Pyruvate in the cytosol. D amino acid oxidase (EC 1.4.3.3), encoded by FA04_RS30245 [WP_034799965_1].
- L-Alanine + Reduced glutathione => Cys-Gly + 5 L Glutamyl L alanine in the cytosol. G glutamyltransferase (EC 2.3.2.2), encoded by ggt [WP_034789631_1].

Genes: betA, FA04_RS32660, FA04_RS30245, ggt